Clusters of the STRING functional association network
Organism: Triticum urartu
Each line gives the genes, then the name.

TRIUR3_25407, TRIUR3_19588, TRIUR3_16869, TRIUR3_08524, TRIUR3_29900, TRIUR3_21471, TRIUR3_23873, TRIUR3_35045, TRIUR3_17482, TRIUR3_25718, TRIUR3_09793, TRIUR3_12685, TRIUR3_30957, TRIUR3_18696, TRIUR3_05520, TRIUR3_33616, TRIUR3_00803, TRIUR3_31351, TRIUR3_10180, TRIUR3_10988, T1LJ15_TRIUA, T1LPD4_TRIUA, T1LPD5_TRIUA, T1M6U9_TRIUA, T1M6V0_TRIUA, T1N0F7_TRIUA, T1N373_TRIUA, T1NBX2_TRIUA, T1NFV7_TRIUA, T1NNP4_TRIUA, T1NPG5_TRIUA, T1NUJ7_TRIUA -> Mixed, incl. GH3 auxin-responsive promoter, and Domain of unknown function DUF547
TRIUR3_25407, TRIUR3_19588, TRIUR3_16869, TRIUR3_29900, TRIUR3_21471, TRIUR3_23873, TRIUR3_17482, TRIUR3_25718, TRIUR3_12685, TRIUR3_30957, TRIUR3_18696, TRIUR3_05520, TRIUR3_00803, TRIUR3_31351, TRIUR3_10180, TRIUR3_10988, T1LPD4_TRIUA, T1LPD5_TRIUA, T1N0F7_TRIUA, T1N373_TRIUA, T1NPG5_TRIUA -> GH3 auxin-responsive promoter, and Domain of unknown function DUF547
TRIUR3_25407, TRIUR3_16869, TRIUR3_21471, TRIUR3_17482, TRIUR3_25718, TRIUR3_12685, TRIUR3_30957, TRIUR3_18696, TRIUR3_10180, T1N0F7_TRIUA, T1N373_TRIUA -> Domain of unknown function DUF547, and GH3 auxin-responsive promoter
TRIUR3_16869, TRIUR3_21471, TRIUR3_18696, TRIUR3_10180, T1N373_TRIUA -> Domain of unknown function DUF547, and GH3 family
TRIUR3_29900, TRIUR3_05520, TRIUR3_00803, TRIUR3_31351, T1LPD4_TRIUA -> GH3 family
TRIUR3_08524, TRIUR3_35045, TRIUR3_09793, TRIUR3_33616, T1LJ15_TRIUA, T1M6U9_TRIUA, T1M6V0_TRIUA, T1NBX2_TRIUA, T1NFV7_TRIUA, T1NNP4_TRIUA, T1NUJ7_TRIUA -> Mostly uncharacterized, incl. Ubiquitin carboxyl-terminal hydrolase, and Multi antimicrobial extrusion protein
TRIUR3_08524, TRIUR3_09793, TRIUR3_33616, T1NFV7_TRIUA, T1NNP4_TRIUA, T1NUJ7_TRIUA -> Mixed, incl. Multi antimicrobial extrusion protein, and Diterpenoid biosynthesis
TRIUR3_19949, T1L7K2_TRIUA, T1LQD1_TRIUA, T1MQ74_TRIUA, T1MZF0_TRIUA -> Reverse transcriptase (RNA-dependent DNA polymerase), and hAT family C-terminal dimerisation region
TRIUR3_24744, TRIUR3_15564, TRIUR3_16587, TRIUR3_02384, TRIUR3_00683 -> Glutamine transport, and EamA domain
TRIUR3_31446, TRIUR3_33756, TRIUR3_04899, TRIUR3_28403, TRIUR3_08218, TRIUR3_03709, TRIUR3_10751, TRIUR3_29312, TRIUR3_12329, TRIUR3_18514, TRIUR3_19481, TRIUR3_23762, TRIUR3_29573, TRIUR3_18185, TRIUR3_08609, TRIUR3_18572, TRIUR3_21340, TRIUR3_07892, TRIUR3_04703, TRIUR3_00972, TRIUR3_09526, TRIUR3_15289, TRIUR3_12628, TRIUR3_24532, TRIUR3_22301, TRIUR3_25855, TRIUR3_29593, TRIUR3_21962, TRIUR3_01353, TRIUR3_07836, TRIUR3_31362, TRIUR3_31482, TRIUR3_12613, TRIUR3_26891, TRIUR3_31831, TRIUR3_10039, TRIUR3_23763, TRIUR3_29969, TRIUR3_29990, TRIUR3_22875, TRIUR3_24355, TRIUR3_32474, TRIUR3_10120, TRIUR3_34031, T1LAI5_TRIUA, T1LU29_TRIUA, T1LU36_TRIUA, T1M7J6_TRIUA, T1MAS9_TRIUA, T1MAT0_TRIUA, T1MJ84_TRIUA, T1MMU2_TRIUA, T1MWX0_TRIUA, T1NUH3_TRIUA, T1NWN4_TRIUA -> Multicopper oxidase, and P-type ATPase, subfamily IB
TRIUR3_31446, TRIUR3_33756, TRIUR3_04899, TRIUR3_28403, TRIUR3_08218, TRIUR3_03709, TRIUR3_29312, TRIUR3_12329, TRIUR3_18514, TRIUR3_23762, TRIUR3_29573, TRIUR3_18185, TRIUR3_08609, TRIUR3_18572, TRIUR3_21340, TRIUR3_07892, TRIUR3_04703, TRIUR3_00972, TRIUR3_09526, TRIUR3_15289, TRIUR3_12628, TRIUR3_24532, TRIUR3_22301, TRIUR3_25855, TRIUR3_29593, TRIUR3_21962, TRIUR3_01353, TRIUR3_07836, TRIUR3_31362, TRIUR3_31482, TRIUR3_12613, TRIUR3_26891, TRIUR3_31831, TRIUR3_10039, TRIUR3_23763, TRIUR3_29969, TRIUR3_29990, TRIUR3_22875, TRIUR3_24355, TRIUR3_32474, TRIUR3_10120, TRIUR3_34031, T1LAI5_TRIUA, T1LU29_TRIUA, T1M7J6_TRIUA, T1MAS9_TRIUA, T1MAT0_TRIUA, T1MWX0_TRIUA, T1NUH3_TRIUA, T1NWN4_TRIUA -> Multicopper oxidase, and P-type ATPase, subfamily IB
TRIUR3_31446, TRIUR3_33756, TRIUR3_04899, TRIUR3_28403, TRIUR3_08218, TRIUR3_03709, TRIUR3_29312, TRIUR3_12329, TRIUR3_18514, TRIUR3_23762, TRIUR3_29573, TRIUR3_18185, TRIUR3_08609, TRIUR3_18572, TRIUR3_07892, TRIUR3_04703, TRIUR3_00972, TRIUR3_09526, TRIUR3_15289, TRIUR3_12628, TRIUR3_24532, TRIUR3_22301, TRIUR3_25855, TRIUR3_01353, TRIUR3_07836, TRIUR3_31362, TRIUR3_31482, TRIUR3_12613, TRIUR3_26891, TRIUR3_31831, TRIUR3_23763, TRIUR3_29969, TRIUR3_29990, TRIUR3_22875, TRIUR3_24355, TRIUR3_10120, TRIUR3_34031, T1LAI5_TRIUA, T1LU29_TRIUA, T1M7J6_TRIUA, T1MAS9_TRIUA, T1MAT0_TRIUA, T1MWX0_TRIUA, T1NUH3_TRIUA, T1NWN4_TRIUA -> Multicopper oxidase, and P-type ATPase, subfamily IB
TRIUR3_33756, TRIUR3_04899, TRIUR3_28403, TRIUR3_08218, TRIUR3_29312, TRIUR3_18514, TRIUR3_23762, TRIUR3_18572, TRIUR3_04703, TRIUR3_09526, TRIUR3_24532, TRIUR3_25855, TRIUR3_01353, TRIUR3_31362, TRIUR3_29969, TRIUR3_29990, TRIUR3_24355, T1LU29_TRIUA, T1MAS9_TRIUA, T1MAT0_TRIUA, T1MWX0_TRIUA -> Mixed, incl. Ferroportin1 (FPN1), and Multicopper oxidase, N-terminal
TRIUR3_04899, TRIUR3_08218, TRIUR3_29312, TRIUR3_18514, TRIUR3_23762, TRIUR3_04703, TRIUR3_25855, TRIUR3_01353, TRIUR3_31362, TRIUR3_29990, TRIUR3_24355, T1MAS9_TRIUA, T1MWX0_TRIUA -> Multicopper oxidase, N-terminal, and Ferroportin1 (FPN1)
TRIUR3_04899, TRIUR3_08218, TRIUR3_29312, TRIUR3_18514, TRIUR3_04703, TRIUR3_25855, TRIUR3_01353 -> Mixed, incl. Ferroportin-1, and SOUL haem-binding protein
TRIUR3_22830, TRIUR3_17885, TRIUR3_35231, T1LI99_TRIUA, T1N9G4_TRIUA -> Mixed, incl. Peptide methionine sulphoxide reductase MrsB domain, and Domain of unknown function (DUF569)
TRIUR3_31446, TRIUR3_03709, TRIUR3_12329, TRIUR3_18185, TRIUR3_07892, TRIUR3_00972, TRIUR3_15289, TRIUR3_12628, TRIUR3_07836, TRIUR3_31482, TRIUR3_12613, TRIUR3_31831, TRIUR3_22875, TRIUR3_10120, TRIUR3_34031, T1M7J6_TRIUA, T1NUH3_TRIUA, T1NWN4_TRIUA -> Heavy-metal-associated, conserved site, and Multicopper oxidase
TRIUR3_31446, TRIUR3_03709, TRIUR3_12329, TRIUR3_07892, TRIUR3_12628, TRIUR3_12613, TRIUR3_22875, TRIUR3_10120, TRIUR3_34031, T1M7J6_TRIUA, T1NUH3_TRIUA, T1NWN4_TRIUA -> Mixed, incl. Heavy-metal-associated, conserved site, and Copper/zinc superoxide dismutase (SODC)
TRIUR3_31446, TRIUR3_07892, TRIUR3_12628, TRIUR3_12613, TRIUR3_22875, TRIUR3_10120 -> Heavy-metal-associated, conserved site, and Copper/zinc superoxide dismutase (SODC)
TRIUR3_09528, TRIUR3_24249, TRIUR3_17949, T1LTW9_TRIUA, T1MWW4_TRIUA, T1NQ11_TRIUA -> Heme oxidation, and Phytochromobilin metabolic process
TRIUR3_29777, TRIUR3_25165, TRIUR3_27058, TRIUR3_28579, TRIUR3_30635, TRIUR3_20950, TRIUR3_27837, TRIUR3_21076, TRIUR3_25091, TRIUR3_21185, TRIUR3_24545, TRIUR3_21132, TRIUR3_08498, TRIUR3_13830, TRIUR3_34068, TRIUR3_17773, TRIUR3_20424, TRIUR3_16365, TRIUR3_17634, TRIUR3_20952, TRIUR3_29988, TRIUR3_24544, TRIUR3_28079, TRIUR3_16350, TRIUR3_18605, TRIUR3_16508, TRIUR3_20987, TRIUR3_21184, TRIUR3_16170, TRIUR3_08597, TRIUR3_33657, TRIUR3_20982, TRIUR3_26429, TRIUR3_28354, TRIUR3_21616, TRIUR3_26675, TRIUR3_30860, TRIUR3_32249, TRIUR3_23191, TRIUR3_10584, TRIUR3_25365, TRIUR3_30212, TRIUR3_29831, T1L905_TRIUA, T1LFI7_TRIUA, T1LI50_TRIUA, T1LJR5_TRIUA, T1M4K9_TRIUA, T1MG55_TRIUA, T1MLP7_TRIUA, T1MR92_TRIUA, T1MT87_TRIUA, T1N4N2_TRIUA, T1N8M4_TRIUA, T1N8W6_TRIUA, T1NAL7_TRIUA, T1NM73_TRIUA, T1NSE2_TRIUA, T1NT16_TRIUA, T1NWL8_TRIUA -> Mixed, incl. Manganese ion transmembrane transport, and Ethylene insensitive 3
TRIUR3_29777, TRIUR3_25165, TRIUR3_27058, TRIUR3_28579, TRIUR3_30635, TRIUR3_27837, TRIUR3_21076, TRIUR3_25091, TRIUR3_21185, TRIUR3_21132, TRIUR3_08498, TRIUR3_13830, TRIUR3_34068, TRIUR3_17773, TRIUR3_20424, TRIUR3_16365, TRIUR3_17634, TRIUR3_20952, TRIUR3_29988, TRIUR3_28079, TRIUR3_16350, TRIUR3_18605, TRIUR3_16508, TRIUR3_20987, TRIUR3_21184, TRIUR3_16170, TRIUR3_08597, TRIUR3_33657, TRIUR3_20982, TRIUR3_26429, TRIUR3_28354, TRIUR3_26675, TRIUR3_30860, TRIUR3_32249, TRIUR3_23191, TRIUR3_10584, TRIUR3_25365, TRIUR3_30212, TRIUR3_29831, T1L905_TRIUA, T1LI50_TRIUA, T1LJR5_TRIUA, T1M4K9_TRIUA, T1MG55_TRIUA, T1MR92_TRIUA, T1MT87_TRIUA, T1N4N2_TRIUA, T1N8M4_TRIUA, T1N8W6_TRIUA, T1NM73_TRIUA, T1NSE2_TRIUA, T1NWL8_TRIUA -> Mixed, incl. Manganese ion transmembrane transport, and Ethylene insensitive 3
TRIUR3_25165, TRIUR3_27058, TRIUR3_21076, TRIUR3_25091, TRIUR3_21185, TRIUR3_21132, TRIUR3_34068, TRIUR3_20424, TRIUR3_29988, TRIUR3_28079, TRIUR3_16508, TRIUR3_20987, TRIUR3_21184, TRIUR3_08597, TRIUR3_26429, TRIUR3_26675, TRIUR3_30860, TRIUR3_23191, TRIUR3_10584, TRIUR3_25365, TRIUR3_30212, TRIUR3_29831, T1LJR5_TRIUA, T1M4K9_TRIUA, T1MR92_TRIUA, T1N4N2_TRIUA, T1N8W6_TRIUA -> Mixed, incl. Natural resistance-associated macrophage protein, and Ethylene insensitive 3
TRIUR3_27058, TRIUR3_21076, TRIUR3_21185, TRIUR3_21132, TRIUR3_34068, TRIUR3_20424, TRIUR3_29988, TRIUR3_28079, TRIUR3_16508, TRIUR3_20987, TRIUR3_21184, TRIUR3_08597, TRIUR3_26429, TRIUR3_26675, TRIUR3_30860, TRIUR3_23191, TRIUR3_10584, TRIUR3_30212, TRIUR3_29831, T1M4K9_TRIUA, T1MR92_TRIUA, T1N8W6_TRIUA -> Natural resistance-associated macrophage protein, and Ethylene insensitive 3
TRIUR3_21076, TRIUR3_21185, TRIUR3_21132, TRIUR3_29988, TRIUR3_28079, TRIUR3_16508, TRIUR3_20987, TRIUR3_21184, TRIUR3_08597, TRIUR3_26675, TRIUR3_30860, TRIUR3_23191, TRIUR3_10584, TRIUR3_29831, T1M4K9_TRIUA -> Mixed, incl. Ethylene insensitive 3, and Ethylene-insensitive protein 2
TRIUR3_29988, TRIUR3_20987, TRIUR3_08597, TRIUR3_26675, TRIUR3_29831 -> Ethylene insensitive 3, and Negative regulation of ethylene-activated signaling pathway
TRIUR3_21076, TRIUR3_21185, TRIUR3_21132, TRIUR3_16508, TRIUR3_21184, TRIUR3_30860 -> Ethylene-responsive transcription factor, and Ethylene insensitive 3
TRIUR3_27058, TRIUR3_34068, TRIUR3_20424, TRIUR3_26429, TRIUR3_30212, T1MR92_TRIUA, T1N8W6_TRIUA -> Natural resistance-associated macrophage protein
TRIUR3_28579, TRIUR3_30635, TRIUR3_27837, TRIUR3_08498, TRIUR3_13830, TRIUR3_17773, TRIUR3_16365, TRIUR3_17634, TRIUR3_20952, TRIUR3_16350, TRIUR3_18605, TRIUR3_16170, TRIUR3_33657, TRIUR3_20982, TRIUR3_28354, TRIUR3_32249, T1L905_TRIUA, T1MG55_TRIUA, T1MT87_TRIUA, T1N8M4_TRIUA, T1NM73_TRIUA, T1NSE2_TRIUA, T1NWL8_TRIUA -> Mixed, incl. Cation efflux family, and VIT family
TRIUR3_27837, TRIUR3_17773, TRIUR3_16365, TRIUR3_20952, TRIUR3_16350, TRIUR3_16170, TRIUR3_33657, TRIUR3_20982, TRIUR3_32249, T1MT87_TRIUA, T1N8M4_TRIUA, T1NM73_TRIUA, T1NSE2_TRIUA, T1NWL8_TRIUA -> Mixed, incl. VIT family, and Iron import into the mitochondrion
TRIUR3_17773, TRIUR3_33657, TRIUR3_32249, T1N8M4_TRIUA, T1NWL8_TRIUA -> VIT family, and Iron import into the mitochondrion
TRIUR3_27837, TRIUR3_20952, TRIUR3_16170, TRIUR3_20982, T1MT87_TRIUA, T1NSE2_TRIUA -> Cation efflux family, and Cation efflux protein
TRIUR3_28579, TRIUR3_13830, TRIUR3_17634, TRIUR3_18605, TRIUR3_28354, T1L905_TRIUA -> Manganese:proton antiporter activity, and Ubiquitin carboxyl-terminal hydrolase
TRIUR3_24545, TRIUR3_24544, TRIUR3_21616, T1LFI7_TRIUA, T1MLP7_TRIUA, T1NT16_TRIUA -> Phenazine biosynthesis-like protein, and Zinc ion transport
TRIUR3_31975, TRIUR3_06510, TRIUR3_18630, TRIUR3_31432, TRIUR3_21493, TRIUR3_14330, TRIUR3_23039, TRIUR3_29467, TRIUR3_33886, TRIUR3_32784, TRIUR3_23038, T1LHB1_TRIUA -> Mixed, incl. Cellular response to iron ion starvation, and Ferric-chelate reductase (NADH) activity
TRIUR3_06510, TRIUR3_23039, TRIUR3_29467, TRIUR3_32784, TRIUR3_23038 -> Cellular response to iron ion starvation, and Phloem transport
TRIUR3_04843, TRIUR3_19465, TRIUR3_22727, TRIUR3_05545, TRIUR3_31089 -> Mixed, incl. Response to selenium ion, and E3 ubiquitin-protein ligase BOI-like
TRIUR3_08033, TRIUR3_25033, TRIUR3_28512, TRIUR3_03197, TRIUR3_29471, TRIUR3_04887 -> Mixed, incl. NmrA-like domain, and Tetrapeptide transporter, OPT1/isp4
TRIUR3_22770, TRIUR3_22786, TRIUR3_19223, TRIUR3_11627, TRIUR3_00739, TRIUR3_23527, TRIUR3_24615, TRIUR3_15275, TRIUR3_16519, TRIUR3_12344, TRIUR3_12279, TRIUR3_20484, TRIUR3_23526, TRIUR3_24614, TRIUR3_13871, TRIUR3_18628, TRIUR3_35444, TRIUR3_01318, TRIUR3_09921, TRIUR3_24480, TRIUR3_18189, TRIUR3_04243, TRIUR3_30865, TRIUR3_18358, TRIUR3_12891, TRIUR3_28989, TRIUR3_33893, TRIUR3_26530, TRIUR3_05523, TRIUR3_15696, TRIUR3_20585, TRIUR3_24369, TRIUR3_28226, TRIUR3_27331, TRIUR3_27777, TRIUR3_04888, TRIUR3_20584, TRIUR3_20734, TRIUR3_18368, TRIUR3_09348, TRIUR3_07770, T1LG01_TRIUA, T1LK34_TRIUA, T1LWE3_TRIUA, T1M9Y9_TRIUA, T1MJ83_TRIUA, T1MKN7_TRIUA, T1MKY5_TRIUA, T1N9X4_TRIUA, T1NI28_TRIUA, T1NKG7_TRIUA, T1NM00_TRIUA, T1NTI1_TRIUA, T1NU98_TRIUA -> Mixed, incl. Sodium/hydrogen exchanger family, and Chloride channel complex
TRIUR3_22786, TRIUR3_19223, TRIUR3_11627, TRIUR3_00739, TRIUR3_23527, TRIUR3_24615, TRIUR3_15275, TRIUR3_12344, TRIUR3_20484, TRIUR3_23526, TRIUR3_24614, TRIUR3_35444, TRIUR3_18189, TRIUR3_04243, TRIUR3_30865, TRIUR3_28989, TRIUR3_33893, TRIUR3_26530, TRIUR3_05523, TRIUR3_15696, TRIUR3_20585, TRIUR3_24369, TRIUR3_27331, TRIUR3_27777, TRIUR3_20584, TRIUR3_18368, TRIUR3_07770, T1LG01_TRIUA, T1LK34_TRIUA, T1LWE3_TRIUA, T1M9Y9_TRIUA, T1MJ83_TRIUA, T1MKN7_TRIUA, T1MKY5_TRIUA, T1NI28_TRIUA, T1NKG7_TRIUA, T1NM00_TRIUA, T1NTI1_TRIUA, T1NU98_TRIUA -> Sodium/hydrogen exchanger family, and Mechanosensitive ion channel activity
